MapMan bin: Protein homeostasis > proteolysis > metallopeptidase activities > FtsH endopeptidase activities > FtsH plastidial protease complexes > component FtsH7/9
Species: Solanum tuberosum
Database: MapMan bin assignment (PLAZA 5.0)
Identifier: 19.4.5.8.2.2
Parent bin: Protein homeostasis > proteolysis > metallopeptidase activities > FtsH endopeptidase activities > FtsH plastidial protease complexes

Genes assigned to this bin (1):
- PGSC0003DMG400004149
